Aromatic Acid Breakdown in Salinimicrobium xinjiangense DSM 19287
Subsystem of EMBL GEMs Salinimicrobium xinjiangense DSM 19287, a genome-scale metabolic model of Salinimicrobium xinjiangense DSM 19287. It holds 3 reactions and 1 gene.
The model file names no subsystems; reactions are grouped by the subsystem or pathway that their identifiers have in BiGG, VMH, KEGG or MetaCyc, so a group may be only a fragment of its pathway.

1. HPA permease
   H+ [periplasm] + 3 Hydroxyphenylacetic acid [periplasm] -> H+ [cytosol] + 3 Hydroxyphenylacetic acid [cytosol]

2. HPA monooxygenase, EC 1.14.14.9
   H+ + NADH + O2 + 3 Hydroxyphenylacetic acid -> H2O + NAD+ + 3-4-Dihydroxyphenylacetate  (cytosol)

3. Phenylacetic acid transport via outer membrane porin
   Phenylacetic acid [extracellular space] <-> Phenylacetic acid [periplasm]
   Genes: WP_029038810.1